Protein lipoylation via endogenous pathway in Aspergillus tamarii

Class: Protein modification. Proteins placed by automatic annotation (unreviewed entries).

Sub-pathway: protein N(6)-(lipoyl)lysine from octanoyl-[acyl-carrier-protein]
Step 2 of 2: lipoyl synthase (EC 2.8.1.8). Genes: BDV40DRAFT_293249 (A0A5N6UDZ5)
  [[Fe-S] cluster scaffold protein carrying a second [4Fe-4S](2+) cluster] + N(6)-octanoyl-L-lysyl-[protein] + 2 oxidized [2Fe-2S]-[ferredoxin] + 2 S-adenosyl-L-methionine + 4 H(+) = [[Fe-S] cluster scaffold protein] + N(6)-[(R)-dihydrolipoyl]-L-lysyl-[protein] + 4 Fe(3+) + 2 hydrogen sulfide + 2 5'-deoxyadenosine + 2 L-methionine + 2 reduced [2Fe-2S]-[ferredoxin] [RHEA:16585]

Not placed at a step:
Other members. Genes: BDV40DRAFT_293239 (A0A5N6UDZ4)
